# Multi-process regulation > phosphatidylinositol and inositol phosphate system > degradation > 5-phosphatase activities > type-IV inositol-polyphosphate 5-phosphatase

Organism: Carpinus fangiana
Source: MapMan bin assignment (PLAZA 5.0)

Genes assigned to this bin (1):
- Cfa018450

Identifier: 27.5.2.4.3
Parent bin: Multi-process regulation > phosphatidylinositol and inositol phosphate system > degradation > 5-phosphatase activities
